A KEGG organism pathway
Organism: Exiguobacterium acetylicum (Prokaryotes > Bacteria > Bacilli > Exiguobacterium)
The steps and any description are KEGG's general ones. This genome's genes are matched to them by orthology.

Reactions
  (S)-Methylmalonyl-CoA <=> (R)-Methylmalonyl-CoA. (R)-Methylmalonyl-CoA <=> (S)-Methylmalonyl-CoA (R02765, EC 5.1.99.1). Catalysed by methylmalonyl-CoA/ethylmalonyl-CoA epimerase: mce (KKI46_03025).
  Oxaloacetate + Propanoyl-CoA <=> 2-Methylcitrate. 2-Methylcitrate + CoA <=> Propanoyl-CoA + Oxaloacetate + H2O (R00931, EC 2.3.3.5). Catalysed by 2-methylcitrate synthase: citZ (KKI46_12190).
  Propanoyl-CoA <=> Propionyladenylate. Propionyladenylate + CoA <=> AMP + Propanoyl-CoA (R00926, EC 6.2.1.1). Catalysed by acetyl-CoA synthetase: acsA (KKI46_12330).
  Propionyladenylate <=> Propanoate. ATP + Propanoate <=> Diphosphate + Propionyladenylate (R01354, EC 6.2.1.1). Catalysed by acetyl-CoA synthetase: acsA.
  Propanoyl phosphate <=> Propanoyl-CoA. Propanoyl-CoA + Orthophosphate <=> Propanoyl phosphate + CoA (R00921, EC 2.3.1.8). Catalysed by phosphate acetyltransferase: pta (KKI46_01360).
  2-Oxobutanoate <=> Propanoyl-CoA. 2-Oxobutanoate + CoA <=> Propanoyl-CoA + Formate (R06987, EC 2.3.1.54). Catalysed by formate C-acetyltransferase: pflB (KKI46_03370).
  Thiamin diphosphate + 2-Oxobutanoate => 2-(alpha-Hydroxypropyl)thiamine diphosphate. 2-Oxobutanoate + Thiamin diphosphate <=> 2-(alpha-Hydroxypropyl)thiamine diphosphate + CO2 (R10996, EC 1.2.4.4). Catalysed by 2-oxoisovalerate dehydrogenase E1 component subunit alpha: KKI46_05005, pdhA (KKI46_02240); 2-oxoisovalerate dehydrogenase E1 component subunit beta: KKI46_05010, KKI46_02235.
  2-(alpha-Hydroxypropyl)thiamine diphosphate + Enzyme N6-(lipoyl)lysine <=> Enzyme N6-(S-propyldihydrolipoyl)lysine + Thiamin diphosphate (R10997, EC 1.2.4.4). Catalysed by 2-oxoisovalerate dehydrogenase E1 component subunit alpha: KKI46_05005, pdhA; 2-oxoisovalerate dehydrogenase E1 component subunit beta: KKI46_05010, KKI46_02235.
  Enzyme N6-(S-propyldihydrolipoyl)lysine => Enzyme N6-(dihydrolipoyl)lysine + Propanoyl-CoA. Propanoyl-CoA + Enzyme N6-(dihydrolipoyl)lysine <=> CoA + Enzyme N6-(S-propyldihydrolipoyl)lysine (R10998, EC 2.3.1.168). Catalysed by 2-oxoisovalerate dehydrogenase E2 component (dihydrolipoyl transacylase): KKI46_05015, KKI46_02230.
  Enzyme N6-(dihydrolipoyl)lysine => Enzyme N6-(lipoyl)lysine. Enzyme N6-(dihydrolipoyl)lysine + NAD+ <=> Enzyme N6-(lipoyl)lysine + NADH + H+ (R07618, EC 1.8.1.4). Catalysed by dihydrolipoyl dehydrogenase: KKI46_02225, lpdA (KKI46_05000), lpdA (KKI46_11200).
  Propanoate <=> Propanoyl phosphate. ATP + Propanoate <=> ADP + Propanoyl phosphate (R01353, EC 2.7.2.1). Catalysed by acetate kinase: KKI46_12270.
  Propenoyl-CoA => Propanoyl-CoA. Propanoyl-CoA + NADP+ <=> Propenoyl-CoA + NADPH + H+ (R00919, EC 1.3.1.-). Catalysed by acrylyl-CoA reductase (NADPH): KKI46_15880.
  Acetyl-CoA => Malonyl-CoA. ATP + Acetyl-CoA + HCO3- <=> ADP + Orthophosphate + Malonyl-CoA (R00742, EC 6.4.1.2). Catalysed by acetyl-CoA carboxylase, biotin carboxylase subunit: accC (KKI46_04910); acetyl-CoA carboxylase carboxyl transferase subunit alpha: accA (KKI46_12210); acetyl-CoA carboxylase carboxyl transferase subunit beta: accD (KKI46_12215); acetyl-CoA carboxylase biotin carboxyl carrier protein: accB (KKI46_04905).
  Succinate <=> Succinyl-CoA. ATP + Succinate + CoA <=> ADP + Orthophosphate + Succinyl-CoA (R00405, EC 6.2.1.5). Catalysed by succinyl-CoA synthetase alpha subunit: sucD (KKI46_10610); succinyl-CoA synthetase beta subunit: sucC (KKI46_10615).
  2-Hydroxybutanoic acid <=> 2-Oxobutanoate. 2-Hydroxybutanoic acid + NAD+ <=> 2-Oxobutanoate + NADH + H+ (R01000, EC 1.1.1.27). Catalysed by L-lactate dehydrogenase: KKI46_04750.
  Glycerone phosphate => Methylglyoxal. Glycerone phosphate <=> Methylglyoxal + Orthophosphate (R01016, EC 4.2.3.3). Catalysed by methylglyoxal synthase: mgsA (KKI46_04020).
  Hydroxyacetone => Propane-1,2-diol. Propane-1,2-diol + NAD+ <=> Hydroxyacetone + NADH + H+ (R10717, EC 1.1.1.6). Catalysed by glycerol dehydrogenase: KKI46_06255.
  (S)-Lactaldehyde <=> Methylglyoxal. (S)-Lactaldehyde + NADP+ <=> Methylglyoxal + NADPH + H+ (R02260, EC 1.1.1.283). Catalysed by methylglyoxal/glyoxal reductase: KKI46_15310.
  (S)-Lactaldehyde <=> Methylglyoxal. (S)-Lactaldehyde + NAD+ <=> Methylglyoxal + NADH + H+ (R10715, EC 1.1.1.6). Catalysed by glycerol dehydrogenase: KKI46_06255.

Compounds on the reference map, across all species
Acetyl-CoA; Succinate; Thiamin diphosphate; Malonyl-CoA; Succinyl-CoA; beta-Alanine; Propanoyl-CoA; 2-Oxobutanoate; Glycerone phosphate; Propanoate; (S)-Lactate; 3-Oxopropanoate; (S)-Lactaldehyde; Propanal; Acrylic acid; Methylglyoxal; Propane-1,2-diol; (S)-Methylmalonyl-CoA; Propynoate; Lactoyl-CoA; Propenoyl-CoA; 3-Hydroxypropanoate; (R)-Methylmalonyl-CoA; Methylmalonate; 2-Methylcitrate; beta-Alanyl-CoA; Propanoyl phosphate; (Z)-But-2-ene-1,2,3-tricarboxylate; (2S,3R)-3-Hydroxybutane-1,2,3-tricarboxylate; Hydroxyacetone; 3-Hydroxypropionyl-CoA; Propane-1-ol; Propionyladenylate; 2-Hydroxybutanoic acid; 3-Oxopropionyl-CoA; (S)-Methylmalonate semialdehyde; Enzyme N6-(lipoyl)lysine; Enzyme N6-(dihydrolipoyl)lysine; 2-(alpha-Hydroxypropyl)thiamine diphosphate; Enzyme N6-(S-propyldihydrolipoyl)lysine; 2-Methyl-trans-aconitate

Name of this pathway: Propanoate metabolism - Exiguobacterium acetylicum
KEGG pathway eace00640
Class: Metabolism > Carbohydrate metabolism

Related pathways
  Glycolysis / Gluconeogenesis; Citrate cycle (TCA cycle); Glycine, serine and threonine metabolism; Cysteine and methionine metabolism; Valine, leucine and isoleucine degradation; beta-Alanine metabolism; Pyruvate metabolism; C5-Branched dibasic acid metabolism; Pantothenate and CoA biosynthesis
